Organism: Helicobacter macacae MIT 99-5501. Proteins placed by automatic annotation (unreviewed entries).

Sub-pathway: L-threonine from L-aspartate
Step 1 of 5: aspartate kinase (EC 2.7.2.4). Genes: HMPREF2086_00484 (V8CCR8)
  L-aspartate + ATP = 4-phospho-L-aspartate + ADP [RHEA:23776]
Step 2 of 5: aspartate-semialdehyde dehydrogenase (EC 1.2.1.11). Genes: asd (HMPREF2086_00932, V8C9U3)
  L-aspartate 4-semialdehyde + phosphate + NADP(+) = 4-phospho-L-aspartate + NADPH + H(+) [RHEA:24284]
Step 3 of 5: homoserine dehydrogenase (EC 1.1.1.3). Genes: HMPREF2086_01364 (V8C882)
  L-homoserine + NADP(+) = L-aspartate 4-semialdehyde + NADPH + H(+) [RHEA:15761]
Step 4 of 5: homoserine kinase (EC 2.7.1.39). Genes: thrB (HMPREF2086_01812, V8C6Z6)
  L-homoserine + ATP = O-phospho-L-homoserine + ADP + H(+) [RHEA:13985]
Step 5 of 5: threonine synthase (EC 4.2.3.1). Genes: HMPREF2086_01895 (V8C454)
  O-phospho-L-homoserine + H2O = L-threonine + phosphate [RHEA:10840]

Pathway: L-threonine biosynthesis (amino-acid biosynthesis) in Helicobacter macacae MIT 99-5501.
